Pyridoxal 5'-phosphate biosynthesis in Streptomyces calvus

Class: Cofactor biosynthesis. Proteins placed by automatic annotation (unreviewed entries).

Member: pyridoxal 5'-phosphate synthase (glutamine hydrolyzing) (EC 4.3.3.6). Genes: pdxS (CD934_28155, A0A514JXR3)
  aldehydo-D-ribose 5-phosphate + D-glyceraldehyde 3-phosphate + L-glutamine = pyridoxal 5'-phosphate + L-glutamate + phosphate + 3 H2O + H(+) [RHEA:31507]
Member: pyridoxal 5'-phosphate synthase (glutamine hydrolyzing) (EC 4.3.3.6); glutaminase (EC 3.5.1.2). Genes: pdxT (CD934_28160, A0A514JXK2)
  aldehydo-D-ribose 5-phosphate + D-glyceraldehyde 3-phosphate + L-glutamine = pyridoxal 5'-phosphate + L-glutamate + phosphate + 3 H2O + H(+) [RHEA:31507]
  L-glutamine + H2O = L-glutamate + NH4(+) [RHEA:15889]
